A KEGG organism pathway
Organism: Comamonas endophytica (Prokaryotes > Bacteria > Betaproteobacteria > Comamonas)
Projected from a reference pathway through KEGG orthologs, so not all of it need apply to this organism.

## Reactions
1-Hydroxymethylnaphthalene => 1-Naphthaldehyde. 1-Hydroxymethylnaphthalene + NAD+ <=> 1-Naphthaldehyde + NADH + H+ (R06917, EC 1.1.1.1). Catalysed by S-(hydroxymethyl)glutathione dehydrogenase / alcohol dehydrogenase: M9799_18440.
(2-Naphthyl)methanol => 2-Naphthaldehyde. (2-Naphthyl)methanol + NAD+ <=> 2-Naphthaldehyde + NADH + H+ (R06927, EC 1.1.1.1). Catalysed by S-(hydroxymethyl)glutathione dehydrogenase / alcohol dehydrogenase: M9799_18440.

This pathway is Naphthalene degradation - Comamonas endophytica.
KEGG pathway cenp00626
Class: Metabolism > Xenobiotics biodegradation and metabolism
